L-phenylalanine biosynthesis in Cellulomonas triticagri

Class: Amino-acid biosynthesis. Proteins placed by automatic annotation (unreviewed entries).

Sub-pathway: phenylpyruvate from prephenate
Step 1 of 1: prephenate dehydratase (EC 4.2.1.51). Genes: EBM89_16735 (A0A3M2IZ10), pheA (EBM89_16635, A0A3M2J363)
  prephenate + H(+) = 3-phenylpyruvate + CO2 + H2O [RHEA:21648]
